EMBL GEMs Thermocrispum municipale DSM 44069: Transport, Outer Membrane Porin
Organism: Thermocrispum municipale DSM 44069
32 reactions and 2 genes.
The model file names no subsystems; reactions are grouped by the subsystem or pathway that their identifiers have in BiGG, VMH, KEGG or MetaCyc, so a group may be only a fragment of its pathway.

- 3 Hydroxyphenylacetic acid [extracellular space] <=> 3 Hydroxyphenylacetic acid [periplasm]. 3 hydroxyphenylacetic acid transport via diffusion extracellular to periplasm, encoded by WP_028850857.1 or WP_028852334.1.
- 5-Dehydro-D-gluconate [extracellular space] <=> 5-Dehydro-D-gluconate [periplasm]. 5-Dehydro-D-gluconate transport via diffusion (extracellular to periplasm), no gene assigned.
- N-Acetyl-D-glucosamine(anhydrous)N-Acetylmuramic acid [extracellular space] <=> N-Acetyl-D-glucosamine(anhydrous)N-Acetylmuramic acid [periplasm]. GlcNAc-anhMurNAc transport via diffusion (extracellular to periplasm), no gene assigned.
- L-Aspartate [extracellular space] <=> L-Aspartate [periplasm]. L-aspartate transport via diffusion (extracellular to periplasm), no gene assigned.
- Cadmium [extracellular space] <=> Cadmium [periplasm]. Cadmium (Cd+2) transport via diffusion (extracellular to periplasm), no gene assigned.
- Choline [extracellular space] <=> Choline [periplasm]. Choline transport via diffusion (extracellular to periplasm), no gene assigned.
- D-Alanine [extracellular space] <=> D-Alanine [periplasm]. D-Alanine transport via diffusion (extracellular to periplasm), no gene assigned.
- D Arabinose [extracellular space] <=> D Arabinose [periplasm]. D-arabinose transport via diffusion (extracellular to periplasm), encoded by WP_028850857.1 or WP_028852334.1.
- Decanoate (n-C10:0) [extracellular space] <=> Decanoate (n-C10:0) [periplasm]. Decanoate transport via diffusion (extracellular to periplasm), no gene assigned.
- Deoxyribose [extracellular space] <=> Deoxyribose [periplasm]. Deoxyribose transport via diffusion extracellular to periplasm, encoded by WP_028852334.1.
- Formamide [extracellular space] <=> Formamide [periplasm]. Formamide transport via diffusion extracellular to periplasm, encoded by WP_028852334.1.
- D-Galactose [extracellular space] <=> D-Galactose [periplasm]. D-galactose transport via diffusion (extracellular to periplasm), no gene assigned.
- Glycine betaine [extracellular space] <=> Glycine betaine [periplasm]. Glycine betaine transport via diffusion (extracellular to periplasm), no gene assigned.
- Glycolate [extracellular space] <=> Glycolate [periplasm]. Glycolate transport via diffusion (extracellular to periplasm), no gene assigned.
- Reduced glutathione [extracellular space] <=> Reduced glutathione [periplasm]. Glutathione transport via diffusion (extracellular to periplasm), no gene assigned.
- H2O [extracellular space] <=> H2O [periplasm]. H2O transport via diffusion (extracellular to periplasm), spontaneous (no gene).
- L-Idonate [extracellular space] <=> L-Idonate [periplasm]. L-idonate transport via diffusion (extracellular to periplasm), no gene assigned.
- L-Isoleucine [extracellular space] <=> L-Isoleucine [periplasm]. L-isoleucine transport via diffusion (extracellular to periplasm), no gene assigned.
- L-Leucine [extracellular space] <=> L-Leucine [periplasm]. L-leucine transport via diffusion (extracellular to periplasm), no gene assigned.
- Magnesium [extracellular space] <=> Magnesium [periplasm]. Magnesium (Mg+2) transport via diffusion (extracellular to periplasm), no gene assigned.
- Ammonium [extracellular space] <=> Ammonium [periplasm]. Ammonia transport via diffusion (extracellular to periplasm), spontaneous (no gene).
- Oxaloacetate [extracellular space] <=> Oxaloacetate [periplasm]. Oxaloacetate transport via diffusion extracellular to periplasm (EC 5.3.2.2), encoded by WP_028852334.1.
- Octanoate (n-C8:0) [extracellular space] <=> Octanoate (n-C8:0) [periplasm]. Octanoate transport via diffusion (extracellular to periplasm), no gene assigned.
- Propionate (n-C3:0) [extracellular space] <=> Propionate (n-C3:0) [periplasm]. Propionate transport via diffusion, no gene assigned.
- L-Prolinylglycine [extracellular space] <=> L-Prolinylglycine [periplasm]. L-Prolinylglycine transport via diffusion (extracellular to periplasm), no gene assigned.
- Pyridoxamine [extracellular space] <=> Pyridoxamine [periplasm]. Pyridoxamine transport via diffusion (extracellular), no gene assigned.
- D-Ribose [extracellular space] <=> D-Ribose [periplasm]. Ribose transport via diffusion (extracellular to periplasm), no gene assigned.
- Salicin [extracellular space] <=> Salicin [periplasm]. Salicin transport transport via diffusion extracellular to periplasm, encoded by WP_028850857.1 or WP_028852334.1.
- Shikimate [extracellular space] <=> Shikimate [periplasm]. Shikimate transport via diffusion (extracellular to periplasm), no gene assigned.
- D-tartrate [extracellular space] <=> D-tartrate [periplasm]. D-tartrate transport via diffusion (extracellular to periplasm), no gene assigned.
- L-Valine [extracellular space] <=> L-Valine [periplasm]. L-valine transport via diffusion (extracellular to periplasm), no gene assigned.
- Zinc [extracellular space] <=> Zinc [periplasm]. Zinc (Zn+2) transport via diffusion (extracellular to periplasm), no gene assigned.